Carbon fixation pathways in prokaryotes - Vulgatibacter incomptus
KEGG pathway vin00720
Organism: Vulgatibacter incomptus (Prokaryotes > Bacteria > Myxococcota > Vulgatibacter)
Derived from the reference map by orthology, which does not show that the pathway is active here.
Class: Metabolism > Energy metabolism

Carbon fixation is an important pathway for autotrophs living in various environments. Plants and cyanobacteria fix CO2 as organic compounds using solar energy mainly by the reductive pentose phosphate cycle (also called Calvin cycle, Calvin-Benson cycle, or Calvin-Benson-Bassham cycle). There are, at least, five additional carbon fixation pathways known to exist in autotrophic bacteria and archaea, which differ in reducing compounds, energy source, and oxygen sensitivity of enzymes. (i) The reductive citric acid cycle (Arnon-Buchanan cycle) is found in microaerophiles and anaerobes, such as green sulfur bacteria. In one complete turn of this cycle, four molecules of CO2 are fixed by the enzymes that are sensitive to oxygen, resulting in the production of one molecule of oxaloacetate, which is itself an intermediate of the cycle. (ii) The reductive acetyl-CoA pathway (Wood-Ljungdahl pathway) is found in strictly anaerobic bacteria and archaea (Proteobacteria, Planctomycetes, Spirochaetes, and Euryarchaeota), some of which are methane-forming. A bifunctional enzyme, carbon monoxide dehydrogenase/acetyl-CoA synthase, catalyzes the reactions from CO2 to CO and from CO2 to a methyl group, and then to generate acetyl-CoA. (iii) The 3-hydroxypropionate bicycle is found in some green non-sulphur bacteria of the family Chloroflexaceae. In one complete turn of this bicycle, three molecules of bicarbonate are converted into one molecule of pyruvate. In addition, this bicycle provides the secondary benefit of useful intermediates for biosynthesis: acetyl-CoA, glyoxylate, and succinyl-CoA. (iv) The hydroxypropionate-hydroxybutyrate cycle is found in aerobic Crenarchaeota, Acidianus, Metallosphaera, and Sulfolobales. Some of the intermediates and the carboxylation reactions are the same as in the 3-hydroxypropionate bicycle. One complete turn of this cycle generates two molecules of acetyl-CoA, one of which is reutilized in the the cycle and the other is removed for cell material biosynthesis. (v) The dicarboxylate-hydroxybutyrate cycle was named after its intermediates: succinate (a kind of dicarboxylate) and hydroxybutyrate. This cycle has been found only in Ignicoccus hospitals, a strictly anaerobic hyperthermophilic archaea. Recent genome study suggests that this cycle may exist in Desulfurococcales (to which Ignicoccus belongs) and Thermoproteales (a taxon close to the origin of archaea). The first half of the cycle, from acetyl-CoA to succinate-CoA, corresponds to the reductive citric acid cycle and the latter half of the cycle, from succinate-CoA to two molecules of acetyl-CoA, corresponds to the hydroxypropionate-hydroxybutyrate cycle.

## Reductive citrate cycle (Arnon-Buchanan cycle) (module M00173, partly present)
Step 1: Acetyl-CoA => Pyruvate. 2 Reduced ferredoxin + Acetyl-CoA + CO2 + 2 H+ <=> 2 Oxidized ferredoxin + Pyruvate + CoA (R01196, EC 1.2.7.11). Catalysed by 2-oxoglutarate/2-oxoacid ferredoxin oxidoreductase subunit alpha: AKJ08_0081; 2-oxoglutarate/2-oxoacid ferredoxin oxidoreductase subunit beta: AKJ08_0080.
Step 2: Pyruvate => Phosphoenolpyruvate. ATP + Pyruvate + H2O <=> AMP + Phosphoenolpyruvate + Orthophosphate (R00199, EC 2.7.9.2). Catalysed by pyruvate, water dikinase: AKJ08_0379.
Step 3: Phosphoenolpyruvate => Oxaloacetate. Orthophosphate + Oxaloacetate <=> H2O + Phosphoenolpyruvate + CO2 (R00345, EC 4.1.1.31). Catalysed by phosphoenolpyruvate carboxylase: AKJ08_2762.
Step 4: Oxaloacetate => (S)-Malate. (S)-Malate + NAD+ <=> Oxaloacetate + NADH + H+ (R00342, EC 1.1.1.37). Catalysed by malate dehydrogenase: AKJ08_1404.
Step 5: (S)-Malate <=> Fumarate. (S)-Malate <=> Fumarate + H2O (R01082, EC 4.2.1.2). Catalysed by fumarate hydratase, class I: AKJ08_0147; fumarate hydratase subunit beta: AKJ08_0146; fumarate hydratase, class II: AKJ08_3011.
Step 6: Fumarate <=> Succinate. Quinone + Succinate <=> Hydroquinone + Fumarate (R02164, EC 1.3.5.1). Catalysed by succinate dehydrogenase flavoprotein subunit: AKJ08_1402; succinate dehydrogenase iron-sulfur subunit: AKJ08_1401; succinate dehydrogenase cytochrome b subunit: AKJ08_1403.
Step 7: Succinate => Succinyl-CoA. ATP + Succinate + CoA <=> ADP + Orthophosphate + Succinyl-CoA (R00405, EC 6.2.1.5). Catalysed by succinyl-CoA synthetase alpha subunit: AKJ08_1398, AKJ08_1399; succinyl-CoA synthetase beta subunit: AKJ08_1400.
Step 8: Succinyl-CoA => 2-Oxoglutarate. 2 Reduced ferredoxin + Succinyl-CoA + CO2 + 2 H+ <=> 2 Oxidized ferredoxin + 2-Oxoglutarate + CoA (R01197, EC 1.2.7.11, 1.2.7.3). Catalysed by 2-oxoglutarate/2-oxoacid ferredoxin oxidoreductase subunit alpha: AKJ08_0081; 2-oxoglutarate/2-oxoacid ferredoxin oxidoreductase subunit beta: AKJ08_0080.
Step 9: 2-Oxoglutarate => Isocitrate. Isocitrate + NADP+ <=> 2-Oxoglutarate + CO2 + NADPH + H+ (R00267, EC 1.1.1.42). Catalysed by isocitrate dehydrogenase: AKJ08_1405.
Step 10: Isocitrate => cis-Aconitate. Isocitrate <=> cis-Aconitate + H2O (R01900, EC 4.2.1.3). Catalysed by aconitate hydratase A / 2-methylisocitrate dehydratase: AKJ08_0517, AKJ08_1829.
Step 11: cis-Aconitate => Citrate. Citrate <=> cis-Aconitate + H2O (R01325, EC 4.2.1.3). Catalysed by aconitate hydratase A / 2-methylisocitrate dehydratase: AKJ08_0517, AKJ08_1829.
Step 12: Citrate => (3S)-Citryl-CoA. Reaction R01322. No gene is listed for this step.
Step 13: (3S)-Citryl-CoA => Oxaloacetate + Acetyl-CoA. Reaction R00354. No gene is listed for this step.

## Further reactions
Acetyl-CoA => Malonyl-CoA. ATP + Acetyl-CoA + HCO3- <=> ADP + Orthophosphate + Malonyl-CoA (R00742, EC 6.4.1.2). Catalysed by acetyl-CoA carboxylase, biotin carboxylase subunit: AKJ08_0138, AKJ08_0714, AKJ08_2240; acetyl-CoA carboxylase carboxyl transferase subunit alpha: AKJ08_1925; acetyl-CoA carboxylase carboxyl transferase subunit beta: AKJ08_0260; acetyl-CoA carboxylase biotin carboxyl carrier protein: AKJ08_0713, AKJ08_2239.
(R)-Methylmalonyl-CoA <=> Succinyl-CoA (R00833, EC 5.4.99.2). Catalysed by methylmalonyl-CoA mutase: AKJ08_0131, AKJ08_0132; methylmalonyl-CoA mutase, N-terminal domain: AKJ08_0762, AKJ08_1237; methylmalonyl-CoA mutase, C-terminal domain: AKJ08_0761, AKJ08_1238.
Acetoacetyl-CoA => Acetyl-CoA. 2 Acetyl-CoA <=> CoA + Acetoacetyl-CoA (R00238, EC 2.3.1.9). Catalysed by acetyl-CoA C-acetyltransferase: AKJ08_1204.
Formate + Tetrahydrofolate => 10-Formyltetrahydrofolate. Tetrahydrofolate + Formate + ATP <=> ADP + Orthophosphate + 10-Formyltetrahydrofolate (R00943, EC 6.3.4.3). Catalysed by formate--tetrahydrofolate ligase: AKJ08_3273.
10-Formyltetrahydrofolate => 5,10-Methenyltetrahydrofolate. 5,10-Methenyltetrahydrofolate + H2O <=> 10-Formyltetrahydrofolate + H+ (R01655, EC 3.5.4.9). Catalysed by methylenetetrahydrofolate dehydrogenase (NADP+) / methenyltetrahydrofolate cyclohydrolase: AKJ08_0198.
5,10-Methenyltetrahydrofolate => 5,10-Methylenetetrahydrofolate. 5,10-Methylenetetrahydrofolate + NADP+ <=> 5,10-Methenyltetrahydrofolate + NADPH (R01220, EC 1.5.1.5). Catalysed by methylenetetrahydrofolate dehydrogenase (NADP+) / methenyltetrahydrofolate cyclohydrolase: AKJ08_0198.
Acetate => Acetyl-CoA. ATP + Acetate + CoA <=> AMP + Diphosphate + Acetyl-CoA (R00235, EC 6.2.1.1). Catalysed by acetyl-CoA synthetase: AKJ08_0443.
